A KEGG organism pathway
Organism: Nocardia wallacei (Prokaryotes > Bacteria > Actinomycetota > Nocardia)
Derived from the reference map by orthology, which does not show that the pathway is active here.

## Reactions
Tetracycline => Chlortetracycline. Tetracycline + FADH2 + Cl- + Oxygen + H+ <=> Chlortetracycline + FAD + 2 H2O (R11478, EC 1.14.19.49). Catalysed by tetracycline 7-halogenase / FADH2 O2-dependent halogenase: prnC (NWFMUON74_24270).
Malonyl-CoA + Malonamoyl-[acyl-carrier protein] => 18-Carbamoyl-3,5,7,9,11,13,15,17-octaoxooctadecanoyl-[acp]. Malonamoyl-[acyl-carrier protein] + 8 Malonyl-CoA <=> 18-Carbamoyl-3,5,7,9,11,13,15,17-octaoxooctadecanoyl-[acp] + 8 CO2 + 8 CoA (R11516, EC 2.3.1.260). Catalysed by minimal PKS acyl carrier protein: NWFMUON74_57140.

The pathway described above: Tetracycline biosynthesis - Nocardia wallacei
KEGG pathway nwl00253
Class: Metabolism > Metabolism of terpenoids and polyketides

Tetracyclines are aromatic polyketide antibiotics produced by Streptomyces species via type II polyketide synthases (PKSs). Tetracyclines contain a linear tetracyclic skeleton, which is formed from a malonamate starter unit and malonyl-CoA extender units through a common polyketide pathway. This diagram shows biosynthesis of naturally occurring tetracyclines (tetracycline, oxytetracycline and chlortetracycline) via a common intermediate anhydrotetracycline.
